Dimethylallyl diphosphate biosynthesis in Amycolatopsis vastitatis

Class: Isoprenoid biosynthesis. Proteins placed by automatic annotation (unreviewed entries).

Sub-pathway: dimethylallyl diphosphate from (2E)-4-hydroxy-3-methylbutenyl diphosphate
Step 1 of 1: 4-hydroxy-3-methylbut-2-enyl diphosphate reductase (EC 1.17.7.4). Genes: ispH (CF165_16780, A0A229TBK0)
  isopentenyl diphosphate + 2 oxidized [2Fe-2S]-[ferredoxin] + H2O = (2E)-4-hydroxy-3-methylbut-2-enyl diphosphate + 2 reduced [2Fe-2S]-[ferredoxin] + 2 H(+) [RHEA:24488]
  dimethylallyl diphosphate + 2 oxidized [2Fe-2S]-[ferredoxin] + H2O = (2E)-4-hydroxy-3-methylbut-2-enyl diphosphate + 2 reduced [2Fe-2S]-[ferredoxin] + 2 H(+) [RHEA:24825]

Sub-pathway: dimethylallyl diphosphate from isopentenyl diphosphate
Step 1 of 1: isopentenyl-diphosphate Delta-isomerase (EC 5.3.3.2). Genes: idi (CF165_04350, A0A229TGS5)
  isopentenyl diphosphate = dimethylallyl diphosphate [RHEA:23284]
